# Solyc10g076460.1 targets

Organism: Solanum lycopersicum
Source: PlantRegMap
Method: promoter motif matches that lie in conserved elements or pass the FunTFBS conservation filter

Targets with a functional binding site (FunTFBS) (6):
Solyc05g012910.2, Solyc05g045990.1, Solyc07g005060.2, Solyc09g008490.2, Solyc12g009650.1, Solyc12g038160.1

Targets with a motif in a conserved element (93):
CKX3, CLV2, DCL4, GA3ox1, Solyc01g006230.2, Solyc01g007890.1, Solyc01g014220.1, Solyc01g017070.1, Solyc01g058210.1, Solyc01g065690.2, Solyc01g081540.2, Solyc01g091140.2, Solyc01g091230.2, Solyc01g105680.2, Solyc01g111440.2, Solyc02g005310.1, Solyc02g032470.2, Solyc02g032580.1, Solyc02g067370.2, Solyc02g068060.2, Solyc02g077360.1, Solyc02g079660.1, Solyc02g080610.2, Solyc02g088790.2, Solyc02g089550.2,
Solyc03g115710.1, Solyc03g119950.1, Solyc03g123450.1, Solyc03g123480.1, Solyc03g124030.2, Solyc04g026310.1, Solyc04g049320.1, Solyc04g050170.2, Solyc04g077960.1, Solyc04g078700.2, Solyc04g082580.2, Solyc05g005610.2, Solyc05g006120.2, Solyc05g012550.2, Solyc05g018770.1, Solyc06g009420.2, Solyc06g010160.1, Solyc06g062710.1, Solyc06g069740.1, Solyc06g076030.2, Solyc07g017730.2, Solyc07g026640.1, Solyc07g041630.1, Solyc07g045410.1, Solyc07g045460.2,
Solyc07g049270.2, Solyc07g053360.2, Solyc07g062940.2, Solyc07g065930.2, Solyc08g028890.1, Solyc08g036520.2, Solyc08g062840.1, Solyc08g066410.1, Solyc08g077820.2, Solyc08g078870.1, Solyc08g078920.1, Solyc08g078940.1, Solyc08g079190.1, Solyc08g079200.1, Solyc08g079230.1, Solyc08g082910.1, Solyc08g083150.1, Solyc09g009010.2, Solyc09g010440.2, Solyc09g042260.2, Solyc09g062970.1, Solyc10g009360.2, Solyc10g017930.1, Solyc10g045230.1, Solyc10g045440.1,
Solyc10g045740.1, Solyc10g047490.1, Solyc10g081580.1, Solyc11g030920.1, Solyc11g040040.1, Solyc11g069420.1, Solyc11g071800.1, Solyc11g072570.1, Solyc12g011200.1, Solyc12g017370.1, Solyc12g033020.1, Solyc12g035850.1, Solyc12g035930.1, Solyc12g035940.1, Solyc12g036260.1, Solyc12g094460.1, Solyc12g094470.1, Solyc12g096020.1
